Organism: Rhodococcus maanshanensis. Proteins placed by automatic annotation (unreviewed entries).

Other members. Genes: SAMN05444583_11430 (A0A1H7SVD7)

Pathway: phytoene biosynthesis (carotenoid biosynthesis) in Rhodococcus maanshanensis.
